MapMan bin: External stimuli response > pathogen > defense mechanisms > defensin activities > defensin (PDF2)
Species: Solanum tuberosum
Database: MapMan bin assignment (PLAZA 5.0)
Identifier: 26.9.3.2.2
Parent bin: External stimuli response > pathogen > defense mechanisms > defensin activities

Genes assigned to this bin (8):
- LOC102604117 (defensin-like protein)
- PGSC0003DMG400015129
- PGSC0003DMG400015133
- PGSC0003DMG400029484
- PGSC0003DMG400015130
- PGSC0003DMG400032549
- LOC102604459 (defensin-like protein)
- LOC102603276 (defensin J1-2)
